Organism: Tyrannus savana. Proteins placed by automatic annotation (unreviewed entries).

Member: molybdopterin molybdotransferase (EC 2.10.1.1); molybdopterin adenylyltransferase (EC 2.7.7.75). Genes: Gphn (TYRSAV_R01456, A0A7L0X5Z8)
  adenylyl-molybdopterin + molybdate = Mo-molybdopterin + AMP + H(+) [RHEA:35047]
  molybdopterin + ATP + H(+) = adenylyl-molybdopterin + diphosphate [RHEA:31331]
Other members. Genes: Mocs1_0 (TYRSAV_R10882, A0A7L0X0Q2), Mocs2_1 (TYRSAV_R14896, A0A7L0XC64)

Pathway: molybdopterin biosynthesis (cofactor biosynthesis) in Tyrannus savana.
